Isopentenyl diphosphate biosynthesis via mevalonate pathway in Pestalotiopsis fici W106-1

Class: Isoprenoid biosynthesis. Proteins placed by automatic annotation (unreviewed entries).

Sub-pathway: isopentenyl diphosphate from (R)-mevalonate
Step 1 of 3: mevalonate kinase (EC 2.7.1.36). Genes: PFICI_12068 (W3WV02)
  (R)-mevalonate + ATP = (R)-5-phosphomevalonate + ADP + H(+) [RHEA:17065]
Step 2 of 3: phosphomevalonate kinase (EC 2.7.4.2). Genes: PFICI_12842 (W3WPW0)
  (R)-5-phosphomevalonate + ATP = (R)-5-diphosphomevalonate + ADP [RHEA:16341]
Step 3 of 3: diphosphomevalonate decarboxylase (EC 4.1.1.33). Genes: PFICI_08852 (W3WYZ0)
  (R)-5-diphosphomevalonate + ATP = isopentenyl diphosphate + ADP + CO2 + phosphate [RHEA:23732]

Not placed at a step:
Other members. Genes: PFICI_08251 (W3X5T0)
